A KEGG organism pathway
Organism: Labeo rohita (rohu) (Eukaryotes > Animals > Fishes > Cypriniformes)
Genes are placed on KEGG's reference pathway by orthology. The organism may not use every step.

Interactions and regulation (reference wiring, genes placed by orthology)
  fjx1 inhibits dchs1b/dchs1a/dchs2.
  llgl1/llgl2 inhibits prkci.
  prkci indirectly activates rassf2a/rassf2b/rassf4a.
  rassf2a/rassf2b/rassf4a inhibits stk3.
  stk3 activates lats1/lats2 and mob1bb/mob1a/mob1ba by phosphorylation.
  lats1/lats2 inhibits yap1 by phosphorylation.
  actb1/actb2 indirectly inhibits lats1/lats2.
  tp63 activates stk3.
  mapk9 group (mapk9, mapk10, mapk8b, mapk8a) indirectly inhibits lats1/lats2.
  nf2b/127157654 [NF2] binds wwc1.
  nf2b/127157654 [NF2] activates sav1.
  wwc1 activates sav1.
  The complex of yap1 + tead3a group (tead3a, tead1a, tead3b, tead1b, 127156488 [TEAD]) induces expression of ccne1/ccne2/127182189 [CCNE], mycb/myca, wwc1, fjx1, crb2a group (crb2a, crb1, crb2b, 127175188 [CRB]) and wnt1.
  crb2a group binds crb2a group.
  ajuba/limd1a/wtip inhibits sav1 and lats1/lats2.
  llgl1/llgl2 indirectly inhibits yap1.
  The complex of tshz3b group (tshz3b, tshz3a, tshz1, 127155038 [TSHZ]) + yap1 induces expression of mycb/myca.

Genes
  wnt1 (127154336): protein Wnt-1 [K03209]
  ppp2r1ba (127165263): protein phosphatase 2, regulatory subunit A, beta a [K03456]
  ppp2r1bb (127176846): serine/threonine-protein phosphatase 2A 65 kDa regulatory subunit A beta isoform [K03456]
  pard3aa (127155537): partitioning defective protein 3 [K04237]
  pard3ab (127175811): partitioning defective protein 3 [K04237]
  ppp2r2bb (127152606): serine/threonine-protein phosphatase 2A regulatory subunit B [K04354]
  ppp2r2ca (127163880): serine/threonine-protein phosphatase 2A regulatory subunit B [K04354]
  ppp2r2aa (127170124): serine/threonine-protein phosphatase 2A regulatory subunit B [K04354]
  ppp2r2ab (127171667): serine/threonine-protein phosphatase 2A regulatory subunit B [K04354]
  ppp2r2d (127174035): serine/threonine-protein phosphatase 2A regulatory subunit B [K04354]
  ppp2r2cb (127175939): serine/threonine-protein phosphatase 2A regulatory subunit B [K04354]
  ppp2r2ba (127176231): serine/threonine-protein phosphatase 2A regulatory subunit B [K04354]
  mycb (127154385): transcriptional regulator Myc-B [K04377]
  myca (127156107): transcriptional regulator Myc-A [K04377]
  ppp2cab (127152461): serine/threonine-protein phosphatase 2A catalytic subunit alpha isoform [K04382; EC 3.1.3.16]
  ppp2cb (127171956): serine/threonine-protein phosphatase 2A catalytic subunit beta isoform [K04382; EC 3.1.3.16]
  ppp2caa (127176377): protein phosphatase 2 catalytic subunit alpha a [K04382; EC 3.1.3.16]
  stk3 (127182233): serine/threonine-protein kinase 3 [K04412]
  mapk9 (127152220): mitogen-activated protein kinase 9 [K04440; EC 2.7.11.24]
  mapk10 (127152675): mitogen-activated protein kinase 10 isoform X1 [K04440; EC 2.7.11.24]
  mapk8b (127173973): mitogen-activated protein kinase 8 isoform X1 [K04440; EC 2.7.11.24]
  mapk8a (127174909): mitogen-activated protein kinase 8 isoform X1 [K04440; EC 2.7.11.24]
  smad1 (127170035): mothers against decapentaplegic homolog 1 [K04676]
  rerea (127155235): arginine-glutamic acid dipeptide repeats protein isoform X1 [K05628]
  rereb (127167162): arginine-glutamic acid dipeptide repeats protein isoform X1 [K05628]
  actb1 (127157202): actin, cytoplasmic 1 [K05692]
  actb2 (127158359): actin, cytoplasmic 2 [K05692]
  prkci (127180725): LOW QUALITY PROTEIN: protein kinase C iota type [K06069; EC 2.7.11.13]
  pals1a (127179906): MAGUK p55 subfamily member 5 [K06091]
  pard6b (127154832): partitioning defective protein 6 [K06093]
  pard6ga (127178279): partitioning defective protein 6 [K06093]
  pard6a (127181042): partitioning defective protein 6 [K06093]
  pard6gb (127181610): partitioning defective protein 6 [K06093]
  llgl1 (127162806): lethal(2) giant larvae protein homolog 1 isoform X1 [K06094]
  llgl2 (127174112): LLGL scribble cell polarity complex component 2 isoform X1 [K06094]
  127167997: multiple PDZ domain protein [K06095]
  si:dkey-92j12.5 (127174043): multiple PDZ domain protein [K06095]
  ccne1 (127167666): G1/S-specific cyclin-E1 [K06626]
  ccne2 (127177885): G1/S-specific cyclin-E2 isoform X1 [K06626]
  127182189: G1/S-specific cyclin-E2-like [K06626]
  ywhae2 (127168119): tyrosine 3-monooxygenase/tryptophan 5-monooxygenase activation protein, epsilon polypeptide 2 isoform X1 [K06630]
  ywhae1 (127177265): tyrosine 3-monooxygenase/tryptophan 5-monooxygenase activation protein, epsilon polypeptide 1 isoform X1 [K06630]
  mob1bb (127152690): MOB kinase activator 1 [K06685]
  mob1a (127165237): MOB kinase activator 1 [K06685]
  mob1ba (127165971): MOB kinase activator 1 [K06685]
  lats1 (127161761): serine/threonine-protein kinase LATS1 isoform X1 [K08791; EC 2.7.11.1]
  lats2 (127170594): serine/threonine-protein kinase LATS2 [K08791; EC 2.7.11.1]
  csnk1e (127174424): casein kinase I [K08960; EC 2.7.11.1]
  127155038: teashirt homolog 2 isoform X1 [K09236]
  tshz3b (127168660): teashirt homolog 3b [K09236]
  tshz3a (127181057): teashirt homolog 3 [K09236]
  tshz1 (127182084): teashirt homolog 1 [K09236]
  tead3a (127155016): transcriptional enhancer factor TEF-5 isoform X1 [K09448]
  127156488: transcriptional enhancer factor [K09448]
  tead1a (127156830): transcriptional enhancer factor TEF-1a isoform X1 [K09448]
  tead3b (127166907): TEA domain family member 3 b isoform X1 [K09448]
  tead1b (127168076): transcriptional enhancer factor TEF-1 isoform X1 [K09448]
  rassf2a (127169964): Ras association domain-containing protein 2/4 [K09851]
  rassf2b (127171596): Ras association domain-containing protein 2/4 [K09851]
  rassf4a (127175405): Ras association domain-containing protein 2/4 [K09851]
  tp63 (127166711): tumor protein 63 isoform X1 [K10149]
  dlg1a (127167435): disks large protein 1 [K12076]
  dlg1b (127174633): disks large protein 1 [K12076]
  scrib (127168195): protein scribble [K16175]
  ywhaba (127166700): 14-3-3 protein beta/alpha-A [K16197]
  ywhabb (127169359): 14-3-3 protein beta/alpha-B [K16197]
  ywhabl (127178495): tyrosine 3-monooxygenase/tryptophan 5-monooxygenase activation protein, beta polypeptide like [K16197]
  ywhaqb (127179932): tyrosine 3-monooxygenase/tryptophan 5-monooxygenase activation protein, theta polypeptide b [K16197]
  ywhaz (127181854): 14-3-3 protein zeta/delta [K16197]
  ywhaqa (127182953): tyrosine 3-monooxygenase/tryptophan 5-monooxygenase activation protein, theta polypeptide a [K16197]
  dchs1b (127172490): protocadherin-16/23 [K16507]
  dchs1a (127177323): protocadherin-16/23 [K16507]
  dchs2 (127179222): protocadherin-16/23 [K16507]
  lix1l (127181678): LIX1-like protein [K16673]
  fjx1 (127167711): four-jointed box protein 1 [K16674]
  zdhhc18a (127178635): palmitoyltransferase ZDHHC14/18 [K16675; EC 2.3.1.225]
  zdhhc18b (127181788): palmitoyltransferase ZDHHC14/18 [K16675; EC 2.3.1.225]
  zdhhc14 (127183029): palmitoyltransferase ZDHHC14/18 [K16675; EC 2.3.1.225]
  lpp (127166757): lipoma-prefererred partner [K16676]
  crb2a (127152216): protein crumbs [K16681]
  crb1 (127153572): protein crumbs [K16681]
  crb2b (127170077): protein crumbs [K16681]
  127175188: protein crumbs [K16681]
  ajuba (127168868): LIM domain-containing protein [K16682]
  limd1a (127178269): LIM domain-containing protein [K16682]
  wtip (127180427): LIM domain-containing protein [K16682]
  nf2b (127152244): LOW QUALITY PROTEIN: NF2, moesin-ezrin-radixin like (MERLIN) tumor suppressor b [K16684]
  127157654: merlin-like [K16684]
  wwc1 (127152131): protein KIBRA [K16685]
  sav1 (127175554): scaffold protein salvador [K16686]
  yap1 (127180765): transcriptional coactivator YAP1 [K16687]
  dlg5b.1 (127174399): discs large protein 5 [K24050]
  dlg5a (127175561): discs large protein 5 [K24050]

The pathway described above: Hippo signaling pathway - fly - Labeo rohita (rohu)
KEGG pathway lroh04391
Class: Environmental Information Processing > Signal transduction
